Organism: Avicennia marina
Source: MapMan bin assignment (PLAZA 5.0)

Genes assigned to this bin (2):
- MSTRG.22847
- MSTRG.11225

MapMan bin: Protein modification > lipidation > glycophosphatidylinositol (GPI) anchor addition > GPI pre-assembly > N-acetylglucosaminyl-phosphatidylinositol de-N-acetylase (PIG-L)
Identifier: 18.3.4.1.2
Parent bin: Protein modification > lipidation > glycophosphatidylinositol (GPI) anchor addition > GPI pre-assembly
